Organism: Nocardioides cavernae. Proteins placed by automatic annotation (unreviewed entries).

Member: 3-hydroxyacyl-CoA dehydrogenase (EC 1.1.1.35). Genes: F4692_003099 (A0A7Y9H4T9), F4692_001623 (A0A7Y9KRE1)
  a (3S)-3-hydroxyacyl-CoA + NAD(+) = a 3-oxoacyl-CoA + NADH + H(+) [RHEA:22432]

Pathway: fatty acid beta-oxidation (lipid metabolism) in Nocardioides cavernae.
